MapMan bin: RNA processing > organelle machinery > RNA modification > C-to-U RNA editing > PPR-type RNA editing factor activities > RNA editing factor (MEF37)
Species: Musa acuminata
Database: MapMan bin assignment (PLAZA 5.0)
Identifier: 16.11.3.3.4.21
Parent bin: RNA processing > organelle machinery > RNA modification > C-to-U RNA editing > PPR-type RNA editing factor activities

Genes assigned to this bin (5):
Ma00_g00760, Ma05_g28510, Ma03_g32320, Ma11_g01680, Ma10_g29770
